One subsystem of 293424.4 (emmamglass/bacterialvaginosis_interactions), a genome-scale metabolic model of uncultured Gardnerella sp.: 3 reactions and 3 genes.
The model file names no subsystems; reactions are grouped by the subsystem or pathway that their identifiers have in BiGG, VMH, KEGG or MetaCyc, so a group may be only a fragment of its pathway.
Identifiers like gva:HMPREF0424_1311 are KEGG genes, often of other species, which seem to stand in for this genome's matching genes.

1. Valine--Pyruvate Aminotransferase, EC 2.6.1.66
   L-Valine + Pyruvate ⇌ 3-Methyl-2-oxobutanoate + L-Alanine  (cytosol)
   Genes: gva:HMPREF0424_1311 or gva:HMPREF0424_0819

2. Acetolactate Synthase, EC 2.2.1.6
   Pyruvate + H+ + 2-Oxobutyrate ⇌ CO2 + 2-Aceto-2-hydroxybutanoate  (cytosol)
   Genes: gvg:HMPREF0421_20896

3. (S)-2-acetolactate pyruvate-lyase (carboxylating), EC 2.2.1.6, 4.1.3.18
   2 Pyruvate + H+ → CO2 + (2S)-2-hydroxy-2-methyl-3-oxobutanoate  (cytosol)
   Genes: gvg:HMPREF0421_20896

Subsystem: Valine, leucine and isoleucine biosynthesis